A KEGG organism pathway
Organism: Alcaligenes sp. NLF5-7 (Prokaryotes > Bacteria > Betaproteobacteria > Alcaligenes)
The steps and any description are KEGG's general ones. This genome's genes are matched to them by orthology.
Only part of this genome's gene assignments is listed here.

Reaction sequence 1 (genes listed for only part of it):
(1) L-Tyrosine <=> 3-(4-Hydroxyphenyl)pyruvate. L-Tyrosine + 2-Oxoglutarate <=> 3-(4-Hydroxyphenyl)pyruvate + L-Glutamate (R00734, EC 2.6.1.9). Catalysed by histidinol-phosphate aminotransferase: hisC (MID00_15605).
(2) 3-(4-Hydroxyphenyl)pyruvate => Homogentisate. Reaction R02521.
(3) Homogentisate => 4-Maleylacetoacetate. Homogentisate + Oxygen <=> 4-Maleylacetoacetate (R02519, EC 1.13.11.5). Catalysed by homogentisate 1,2-dioxygenase: hmgA (MID00_04395).
(4) 4-Maleylacetoacetate <=> 4-Fumarylacetoacetate (R03181, EC 5.2.1.2). Catalysed by maleylacetoacetate isomerase: maiA (MID00_14640).
(5) 4-Fumarylacetoacetate => Acetoacetate + Fumarate. Acetoacetate + Fumarate <=> 4-Fumarylacetoacetate + H2O (R01364, EC 3.7.1.2). Catalysed by fumarylacetoacetase: fahA (MID00_04400).

Further reactions:
- 2-Hydroxy-5-carboxymethylmuconate semialdehyde <=> 5-Carboxymethyl-2-hydroxymuconate. 2-Hydroxy-5-carboxymethylmuconate semialdehyde + NAD+ + H2O <=> 5-Carboxymethyl-2-hydroxymuconate + NADH + H+ (R04418, EC 1.1.1.312). Catalysed by 2-hydroxy-4-carboxymuconate semialdehyde hemiacetal dehydrogenase: MID00_01275.
- 2-Hydroxy-5-carboxymethylmuconate semialdehyde <=> 5-Carboxymethyl-2-hydroxymuconate. 2-Hydroxy-5-carboxymethylmuconate semialdehyde + NADP+ + H2O <=> 5-Carboxymethyl-2-hydroxymuconate + NADPH + H+ (R04419, EC 1.1.1.312). Catalysed by 2-hydroxy-4-carboxymuconate semialdehyde hemiacetal dehydrogenase: MID00_01275.
- 2,4-Dihydroxyhept-2-enedioate => Succinate semialdehyde. Succinate semialdehyde + Pyruvate <=> 2,4-Dihydroxyhept-2-enedioate (R01647, EC 4.1.2.52). Catalysed by 4-hydroxy-2-oxoheptanedioate aldolase: hpaI (MID00_10145).

Name of this pathway: Tyrosine metabolism - Alcaligenes sp. NLF5-7
KEGG pathway alcn00350
Class: Metabolism > Amino acid metabolism
